Valine, leucine and isoleucine biosynthesis - Paraburkholderia sabiae
KEGG pathway psaa00290
Organism: Paraburkholderia sabiae (Prokaryotes > Bacteria > Betaproteobacteria > Paraburkholderia)
Genes are placed on KEGG's reference pathway by orthology. The organism may not use every step.
Class: Metabolism > Amino acid metabolism

## Valine/isoleucine biosynthesis, pyruvate => valine / 2-oxobutanoate => isoleucine (module M00019, complete in this genome)
1) Pyruvate => (S)-2-Acetolactate. (S)-2-Acetolactate + CO2 <=> 2 Pyruvate (R00226, EC 2.2.1.6). Catalysed by acetolactate synthase I/II/III large subunit: QEN71_16935, QEN71_24220, QEN71_24490, QEN71_29225, QEN71_31345, ilvB (QEN71_38245), ilvB (QEN71_40210); acetolactate synthase I/III small subunit: ilvN (QEN71_24215).
2) (S)-2-Acetolactate <=> 3-Hydroxy-3-methyl-2-oxobutanoic acid (R05071, EC 1.1.1.86). Catalysed by ketol-acid reductoisomerase: ilvC (QEN71_24210), ilvC (QEN71_35985).
3) 3-Hydroxy-3-methyl-2-oxobutanoic acid <=> (R)-2,3-Dihydroxy-3-methylbutanoate. (R)-2,3-Dihydroxy-3-methylbutanoate + NADP+ <=> 3-Hydroxy-3-methyl-2-oxobutanoic acid + NADPH + H+ (R04440, EC 1.1.1.86). Catalysed by ketol-acid reductoisomerase: ilvC.
* Alternative to steps 2-3: (S)-2-Acetolactate => (R)-2,3-Dihydroxy-3-methylbutanoate. (R)-2,3-Dihydroxy-3-methylbutanoate + NADP+ <=> (S)-2-Acetolactate + NADPH + H+ (R04439, EC 1.1.1.86). Catalysed by ketol-acid reductoisomerase: ilvC.
4) (R)-2,3-Dihydroxy-3-methylbutanoate => 3-Methyl-2-oxobutanoic acid. (R)-2,3-Dihydroxy-3-methylbutanoate <=> 3-Methyl-2-oxobutanoic acid + H2O (R04441, EC 4.2.1.9). Catalysed by dihydroxy-acid dehydratase: ilvD (QEN71_21090), ilvD (QEN71_25180), ilvD (QEN71_35705).
5) 3-Methyl-2-oxobutanoic acid => L-Valine. L-Valine + 2-Oxoglutarate <=> 3-Methyl-2-oxobutanoic acid + L-Glutamate (R01214, EC 2.6.1.42). Catalysed by branched-chain amino acid aminotransferase: QEN71_02410.
6) New starting compound: 2-Oxobutanoate => (S)-2-Aceto-2-hydroxybutanoate. Pyruvate + 2-Oxobutanoate <=> (S)-2-Aceto-2-hydroxybutanoate + CO2 (R08648, EC 2.2.1.6). Catalysed by acetolactate synthase I/II/III large subunit: QEN71_16935, QEN71_24220, QEN71_24490, QEN71_29225, QEN71_31345, ilvB; acetolactate synthase I/III small subunit: ilvN.
7) (S)-2-Aceto-2-hydroxybutanoate <=> (R)-3-Hydroxy-3-methyl-2-oxopentanoate (R05069, EC 1.1.1.86). Catalysed by ketol-acid reductoisomerase: ilvC.
8) (R)-3-Hydroxy-3-methyl-2-oxopentanoate <=> (R)-2,3-Dihydroxy-3-methylpentanoate. (R)-2,3-Dihydroxy-3-methylpentanoate + NADP+ <=> (R)-3-Hydroxy-3-methyl-2-oxopentanoate + NADPH + H+ (R05068, EC 1.1.1.86). Catalysed by ketol-acid reductoisomerase: ilvC.
9) (R)-2,3-Dihydroxy-3-methylpentanoate => (S)-3-Methyl-2-oxopentanoic acid. (R)-2,3-Dihydroxy-3-methylpentanoate <=> (S)-3-Methyl-2-oxopentanoic acid + H2O (R05070, EC 4.2.1.9). Catalysed by dihydroxy-acid dehydratase: ilvD.
10) (S)-3-Methyl-2-oxopentanoic acid => L-Isoleucine. L-Isoleucine + 2-Oxoglutarate <=> (S)-3-Methyl-2-oxopentanoic acid + L-Glutamate (R02199, EC 2.6.1.42). Catalysed by branched-chain amino acid aminotransferase: QEN71_02410.

## Leucine biosynthesis, 2-oxoisovalerate => 2-oxoisocaproate (module M00432, complete in this genome)
1) 3-Methyl-2-oxobutanoic acid + Acetyl-CoA => alpha-Isopropylmalate. alpha-Isopropylmalate + CoA <=> Acetyl-CoA + 3-Methyl-2-oxobutanoic acid + H2O (R01213, EC 2.3.3.13). Catalysed by 2-isopropylmalate synthase: leuA (QEN71_01640), QEN71_24190.
2) alpha-Isopropylmalate <=> (2R,3S)-3-Isopropylmalate. alpha-Isopropylmalate <=> 2-Isopropylmaleate + H2O (R03968, EC 4.2.1.33). Catalysed by 3-isopropylmalate/(R)-2-methylmalate dehydratase large subunit: leuC (QEN71_17605), QEN71_39725; 3-isopropylmalate/(R)-2-methylmalate dehydratase small subunit: leuD (QEN71_17615). Then: (2R,3S)-3-Isopropylmalate <=> 2-Isopropylmaleate + H2O (R04001, EC 4.2.1.33). Catalysed by 3-isopropylmalate/(R)-2-methylmalate dehydratase large subunit: leuC, QEN71_39725; 3-isopropylmalate/(R)-2-methylmalate dehydratase small subunit: leuD.
3) (2R,3S)-3-Isopropylmalate => 4-Methyl-2-oxopentanoate. (2R,3S)-3-Isopropylmalate + NAD+ <=> (2S)-2-Isopropyl-3-oxosuccinate + NADH + H+ (R04426, EC 1.1.1.85). Catalysed by 3-isopropylmalate dehydrogenase: leuB (QEN71_17620), QEN71_41445. Then: 4-Methyl-2-oxopentanoate + CO2 <=> (2S)-2-Isopropyl-3-oxosuccinate (R01652). Non-enzymatic.

## Isoleucine biosynthesis, pyruvate => 2-oxobutanoate (module M00535, partly present)
1) Pyruvate => (R)-2-Methylmalate. Reaction R07399. No gene is listed for this step.
2) (R)-2-Methylmalate => 2-Methylmaleate. (R)-2-Methylmalate <=> 2-Methylmaleate + H2O (R03896, EC 4.2.1.35). Catalysed by 3-isopropylmalate/(R)-2-methylmalate dehydratase large subunit: leuC, QEN71_39725; 3-isopropylmalate/(R)-2-methylmalate dehydratase small subunit: leuD.
3) 2-Methylmaleate => D-erythro-3-Methylmalate. 2-Methylmaleate + H2O <=> D-erythro-3-Methylmalate (R03898, EC 4.2.1.35). Catalysed by 3-isopropylmalate/(R)-2-methylmalate dehydratase large subunit: leuC, QEN71_39725; 3-isopropylmalate/(R)-2-methylmalate dehydratase small subunit: leuD.
4) D-erythro-3-Methylmalate => 2-Oxobutanoate. 2-Oxobutanoate + CO2 + NADH + H+ <=> D-erythro-3-Methylmalate + NAD+ (R00994, EC 1.1.1.85). Catalysed by 3-isopropylmalate dehydrogenase: leuB, QEN71_41445.

## Further reactions
* L-Threonine => 2-Oxobutanoate. L-Threonine <=> 2-Oxobutanoate + Ammonia (R00996, EC 4.3.1.19). Catalysed by threonine dehydratase: ilvA (QEN71_01985), eutB (QEN71_14710), QEN71_22070; L-serine/L-threonine ammonia-lyase: QEN71_09705.
* 3-Methyl-2-oxobutanoic acid <=> L-Valine. L-Valine + Pyruvate <=> 3-Methyl-2-oxobutanoic acid + L-Alanine (R01215, EC 2.6.1.66). Catalysed by alanine-synthesizing transaminase: QEN71_22405.
* 3-Methyl-2-oxobutanoic acid => L-Valine. L-Valine + H2O + NAD+ <=> 3-Methyl-2-oxobutanoic acid + Ammonia + NADH + H+ (R01434, EC 1.4.1.9). Catalysed by leucine dehydrogenase: QEN71_15260.
* (S)-3-Methyl-2-oxopentanoic acid => L-Isoleucine. L-Isoleucine + NAD+ + H2O <=> (S)-3-Methyl-2-oxopentanoic acid + Ammonia + NADH + H+ (R02196, EC 1.4.1.9). Catalysed by leucine dehydrogenase: QEN71_15260.
* L-Leucine <=> 4-Methyl-2-oxopentanoate. L-Leucine + H2O + NAD+ <=> 4-Methyl-2-oxopentanoate + Ammonia + NADH + H+ (R01088, EC 1.4.1.9). Catalysed by leucine dehydrogenase: QEN71_15260.
* L-Leucine <=> 4-Methyl-2-oxopentanoate. L-Leucine + 2-Oxoglutarate <=> 4-Methyl-2-oxopentanoate + L-Glutamate (R01090, EC 2.6.1.42). Catalysed by branched-chain amino acid aminotransferase: QEN71_02410.

## Compounds on the reference map, across all species
Pyruvate; Acetyl-CoA; 2-Oxobutanoate; L-Leucine; 3-Methyl-2-oxobutanoic acid; L-Valine; L-Threonine; 4-Methyl-2-oxopentanoate; L-Isoleucine; (S)-3-Methyl-2-oxopentanoic acid; 2-Methylmaleate; alpha-Isopropylmalate; (R)-2-Methylmalate; 2-Isopropylmaleate; 3-Hydroxy-3-methyl-2-oxobutanoic acid; (2S)-2-Isopropyl-3-oxosuccinate; (R)-2,3-Dihydroxy-3-methylbutanoate; (2R,3S)-3-Isopropylmalate; (S)-2-Aceto-2-hydroxybutanoate; (R)-2,3-Dihydroxy-3-methylpentanoate; (S)-2-Acetolactate; D-erythro-3-Methylmalate; (R)-3-Hydroxy-3-methyl-2-oxopentanoate

## Modules complete in this genome
* Valine/isoleucine biosynthesis, pyruvate => valine / 2-oxobutanoate => isoleucine (M00019)
* Isoleucine biosynthesis, threonine => 2-oxobutanoate => isoleucine (M00570)
* Leucine biosynthesis, 2-oxoisovalerate => 2-oxoisocaproate (M00432)

## Related pathways
* Glycine, serine and threonine metabolism; Valine, leucine and isoleucine degradation; Pyruvate metabolism
